A KEGG organism pathway
Organism: Chryseobacterium lactis (Prokaryotes > Bacteria > Bacteroidota > Chryseobacterium)
Projected from a reference pathway through KEGG orthologs, so not all of it need apply to this organism.

[Reaction sequence 1]
1) UMP <=> UDP. ATP + UMP <=> ADP + UDP (R00158, EC 2.7.4.22). Catalysed by uridylate kinase: EG342_16980.
2) UDP <=> UTP. ATP + UDP <=> ADP + UTP (R00156, EC 2.7.4.6). Catalysed by nucleoside-diphosphate kinase: EG342_16150.
3) UTP => CTP. ATP + UTP + Ammonia <=> ADP + Orthophosphate + CTP (R00571, EC 6.3.4.2). Catalysed by CTP synthase: EG342_01790. Alternatively: ATP + UTP + L-Glutamine + H2O <=> ADP + Orthophosphate + CTP + L-Glutamate (R00573, EC 6.3.4.2). Catalysed by CTP synthase: EG342_01790.
4) CTP <=> CDP. ATP + CDP <=> ADP + CTP (R00570, EC 2.7.4.6). Catalysed by nucleoside-diphosphate kinase: EG342_16150.

[Reaction sequence 2]
1) ADP => dADP. dADP + Thioredoxin disulfide + H2O <=> Thioredoxin + ADP (R02017, EC 1.17.4.1). Catalysed by ribonucleoside-diphosphate reductase alpha chain: EG342_00165; ribonucleoside-diphosphate reductase beta chain: EG342_00150.
2) dADP => dATP. ATP + dADP <=> ADP + dATP (R01137, EC 2.7.4.6). Catalysed by nucleoside-diphosphate kinase: EG342_16150.
3) New starting compound: GDP => dGDP. dGDP + Thioredoxin disulfide + H2O <=> GDP + Thioredoxin (R02019, EC 1.17.4.1). Catalysed by ribonucleoside-diphosphate reductase alpha chain: EG342_00165; ribonucleoside-diphosphate reductase beta chain: EG342_00150.
4) dGDP => dGTP. ATP + dGDP <=> ADP + dGTP (R01857, EC 2.7.4.6). Catalysed by nucleoside-diphosphate kinase: EG342_16150.
5) New starting compound: CDP => dCDP. dCDP + Thioredoxin disulfide + H2O <=> Thioredoxin + CDP (R02024, EC 1.17.4.1). Catalysed by ribonucleoside-diphosphate reductase alpha chain: EG342_00165; ribonucleoside-diphosphate reductase beta chain: EG342_00150.
6) dCDP <=> dCTP. ATP + dCDP <=> ADP + dCTP (R02326, EC 2.7.4.6). Catalysed by nucleoside-diphosphate kinase: EG342_16150.
7) New starting compound: UDP => dUDP. dUDP + Thioredoxin disulfide + H2O <=> Thioredoxin + UDP (R02018, EC 1.17.4.1). Catalysed by ribonucleoside-diphosphate reductase alpha chain: EG342_00165; ribonucleoside-diphosphate reductase beta chain: EG342_00150.
8) dUDP <=> dUTP. ATP + dUDP <=> ADP + dUTP (R02331, EC 2.7.4.6). Catalysed by nucleoside-diphosphate kinase: EG342_16150.

[Reaction sequence 3 (genes listed for only part of it)]
1) UDP => dUDP. Reaction R02018 (EG342_00165, EG342_00150), as in step 7 of reaction sequence 2.
2) dUDP <=> dUTP. Reaction R02331 (EG342_16150), as in step 8 of reaction sequence 2.
3) dUTP => dUMP. Reaction R02100. No gene is listed for this step.
4) dUMP => dTMP. dUMP + 5,10-Methylenetetrahydrofolate <=> Dihydrofolate + dTMP (R02101, EC 2.1.1.45). Catalysed by thymidylate synthase: EG342_24295.
5) dTMP => dTDP. Reaction R02094. No gene is listed for this step.
6) dTDP <=> dTTP. ATP + dTDP <=> ADP + dTTP (R02093, EC 2.7.4.6). Catalysed by nucleoside-diphosphate kinase: EG342_16150.

[Further reactions]
  L-Glutamine => Carbamoyl phosphate. 2 ATP + L-Glutamine + HCO3- + H2O <=> 2 ADP + Orthophosphate + L-Glutamate + Carbamoyl phosphate (R00575, EC 6.3.5.5). Catalysed by carbamoyl-phosphate synthase large subunit: EG342_14960; carbamoyl-phosphate synthase small subunit: EG342_14955.
  Carbamoyl phosphate => N-Carbamoyl-L-aspartate. Carbamoyl phosphate + L-Aspartate <=> Orthophosphate + N-Carbamoyl-L-aspartate (R01397, EC 2.1.3.2). Catalysed by aspartate carbamoyltransferase catalytic subunit: EG342_14950.
  N-Carbamoyl-L-aspartate <=> (S)-Dihydroorotate. (S)-Dihydroorotate + H2O <=> N-Carbamoyl-L-aspartate (R01993, EC 3.5.2.3). Catalysed by dihydroorotase: EG342_08600.
  (S)-Dihydroorotate <=> Orotate. (S)-Dihydroorotate + Quinone <=> Orotate + Hydroquinone (R01868, EC 1.3.5.2). Catalysed by dihydroorotate dehydrogenase: EG342_06495.
  Orotate + 5-Phospho-alpha-D-ribose 1-diphosphate <=> Orotidine 5'-phosphate. Orotidine 5'-phosphate + Diphosphate <=> Orotate + 5-Phospho-alpha-D-ribose 1-diphosphate (R01870, EC 2.4.2.10). Catalysed by uridine monophosphate synthetase: EG342_01360.
  Orotidine 5'-phosphate => UMP. Orotidine 5'-phosphate <=> UMP + CO2 (R00965, EC 4.1.1.23). Catalysed by uridine monophosphate synthetase: EG342_01360.
  Uracil => UMP. UMP + Diphosphate <=> Uracil + 5-Phospho-alpha-D-ribose 1-diphosphate (R00966, EC 2.4.2.9). Catalysed by uracil phosphoribosyltransferase: EG342_00840.
  UMP => Uridine. UMP + H2O <=> Uridine + Orthophosphate (R00963, EC 3.1.3.5). Catalysed by 5'-nucleotidase: EG342_01430, EG342_10625; 5'/3'-nucleotidase: surE (EG342_05470).
  Uridine => UMP. ATP + Uridine <=> ADP + UMP (R00964, EC 2.7.1.48). Catalysed by uridine kinase: EG342_19040.
  Uridine => UMP. UTP + Uridine <=> UDP + UMP (R00967). Catalysed by uridine kinase: EG342_19040.
  Uridine => UMP. GTP + Uridine <=> GDP + UMP (R00968, EC 2.7.1.48). Catalysed by uridine kinase: EG342_19040.
  Uridine => UMP. ITP + Uridine <=> IDP + UMP (R00970). Catalysed by uridine kinase: EG342_19040.
  Uridine <=> Uracil. Uridine + Orthophosphate <=> Uracil + alpha-D-Ribose 1-phosphate (R01876, EC 2.4.2.3). Catalysed by uridine phosphorylase: EG342_16450.
  Uridine => UMP. dGTP + Uridine <=> dGDP + UMP (R01880). Catalysed by uridine kinase: EG342_19040.
  Uridine => UMP. dTTP + Uridine <=> dTDP + UMP (R02097). Catalysed by uridine kinase: EG342_19040.
  Uridine => UMP. dCTP + Uridine <=> dCDP + UMP (R02327). Catalysed by uridine kinase: EG342_19040.
  Uridine => UMP. dUTP + Uridine <=> dUDP + UMP (R02332). Catalysed by uridine kinase: EG342_19040.
  dUMP => Deoxyuridine. dUMP + H2O <=> Deoxyuridine + Orthophosphate (R02102, EC 3.1.3.5). Catalysed by 5'-nucleotidase: EG342_01430, EG342_10625; 5'/3'-nucleotidase: surE.
  Deoxyuridine => dUMP. ATP + Deoxyuridine <=> ADP + dUMP (R02099, EC 2.7.1.21). Catalysed by thymidine kinase: EG342_05425.
  Deoxyuridine <=> Uracil. Deoxyuridine + Orthophosphate <=> Uracil + 2-Deoxy-D-ribose 1-phosphate (R02484, EC 2.4.2.3). Catalysed by uridine phosphorylase: EG342_16450.
  dTMP => Thymidine. dTMP + H2O <=> Thymidine + Orthophosphate (R01569, EC 3.1.3.5). Catalysed by 5'-nucleotidase: EG342_01430, EG342_10625; 5'/3'-nucleotidase: surE.
  Thymidine => dTMP. ATP + Thymidine <=> ADP + dTMP (R01567, EC 2.7.1.21). Catalysed by thymidine kinase: EG342_05425.
  dTTP => dTMP. dTTP + H2O <=> dTMP + Diphosphate (R11323, EC 3.6.1.-). Catalysed by nucleoside triphosphate pyrophosphatase: maf (EG342_05350).
  UTP => UMP. UTP + H2O <=> UMP + Diphosphate (R00662, EC 3.6.1.-). Catalysed by nucleoside triphosphate pyrophosphatase: maf.
  CTP => CMP. CTP + H2O <=> CMP + Diphosphate (R00515, EC 3.6.1.-). Catalysed by nucleoside triphosphate pyrophosphatase: maf.
  Cytidine => CMP. ATP + Cytidine <=> ADP + CMP (R00513, EC 2.7.1.48). Catalysed by uridine kinase: EG342_19040.
  CMP => Cytidine. CMP + H2O <=> Cytidine + Orthophosphate (R00511, EC 3.1.3.5). Catalysed by 5'-nucleotidase: EG342_01430, EG342_10625; 5'/3'-nucleotidase: surE.
  Cytidine => CMP. UTP + Cytidine <=> UDP + CMP (R00516). Catalysed by uridine kinase: EG342_19040.
  CMP <=> CDP. ATP + CMP <=> ADP + CDP (R00512, EC 2.7.4.25). Catalysed by CMP/dCMP kinase: EG342_16970.
  dCMP => dUMP. dCMP + H2O <=> dUMP + Ammonia (R01663, EC 3.5.4.12). Catalysed by dCMP deaminase: EG342_03755.
  dCMP => Deoxycytidine. dCMP + H2O <=> Deoxycytidine + Orthophosphate (R01664, EC 3.1.3.5). Catalysed by 5'-nucleotidase: EG342_01430, EG342_10625; 5'/3'-nucleotidase: surE.
  Deoxycytidine => dCMP. ATP + Deoxycytidine <=> ADP + dCMP (R01666, EC 2.7.1.74). Catalysed by deoxyadenosine/deoxycytidine kinase: EG342_21400.
  dCMP <=> dCDP. ATP + dCMP <=> ADP + dCDP (R01665, EC 2.7.4.25). Catalysed by CMP/dCMP kinase: EG342_16970.
  2'-Deoxy-5-hydroxymethylcytidine-5'-diphosphate => 2'-Deoxy-5-hydroxymethylcytidine-5'-triphosphate. 2'-Deoxy-5-hydroxymethylcytidine-5'-diphosphate + ATP <=> 2'-Deoxy-5-hydroxymethylcytidine-5'-triphosphate + ADP (R00139, EC 2.7.4.6). Catalysed by nucleoside-diphosphate kinase: EG342_16150.
  Deoxycytidine => Deoxyuridine. Deoxycytidine + H2O <=> Deoxyuridine + Ammonia (R02485, EC 3.5.4.5). Catalysed by cytidine deaminase: EG342_02175, EG342_24480.
  Cytidine => CMP. GTP + Cytidine <=> GDP + CMP (R00517, EC 2.7.1.48). Catalysed by uridine kinase: EG342_19040.
  Cytidine => CMP. dATP + Cytidine <=> dADP + CMP (R01548). Catalysed by uridine kinase: EG342_19040.
  Cytidine => Uridine. Cytidine + H2O <=> Uridine + Ammonia (R01878, EC 3.5.4.5). Catalysed by cytidine deaminase: EG342_02175, EG342_24480.
  Cytidine => CMP. dGTP + Cytidine <=> dGDP + CMP (R02091). Catalysed by uridine kinase: EG342_19040.
  Cytidine => CMP. dCTP + Cytidine <=> dCDP + CMP (R02371). Catalysed by uridine kinase: EG342_19040.
  Cytidine => CMP. dUTP + Cytidine <=> dUDP + CMP (R02372). Catalysed by uridine kinase: EG342_19040.
  3'-UMP => Uridine. 3'-UMP + H2O <=> Uridine + Orthophosphate (R01877, EC 3.1.3.6). Catalysed by 5'/3'-nucleotidase: surE.
  3'-CMP => Cytidine. 3'-CMP + H2O <=> Cytidine + Orthophosphate (R02370, EC 3.1.3.6). Catalysed by 5'/3'-nucleotidase: surE.

The pathway described above: Pyrimidine metabolism - Chryseobacterium lactis
KEGG pathway clac00240
Class: Metabolism > Nucleotide metabolism

[Modules complete in this genome]
  Pyrimidine ribonucleotide biosynthesis, UMP => UDP/UTP,CDP/CTP (M00052)
  Deoxyribonucleotide biosynthesis, ADP/GDP/CDP/UDP => dATP/dGTP/dCTP/dUTP (M00053)
